L-arginine degradation via AST pathway in Pseudomonas vancouverensis

Class: Amino-acid degradation. Proteins placed by automatic annotation (unreviewed entries).

Sub-pathway: L-glutamate and succinate from L-arginine
Step 2 of 5: N-succinylarginine dihydrolase (EC 3.5.3.23). Genes: astB (EIY72_25785, A0A1H2M9X7)
  N(2)-succinyl-L-arginine + 2 H2O + 2 H(+) = N(2)-succinyl-L-ornithine + 2 NH4(+) + CO2 [RHEA:19533]
Step 4 of 5: succinylglutamate-semialdehyde dehydrogenase (EC 1.2.1.71). Genes: astD (EIY72_25780, A0A1H2MA20)
  N-succinyl-L-glutamate 5-semialdehyde + NAD(+) + H2O = N-succinyl-L-glutamate + NADH + 2 H(+) [RHEA:10812]
Step 5 of 5: succinylglutamate desuccinylase (EC 3.5.1.96). Genes: astE (EIY72_25795, A0A1H2M9R9)
  N-succinyl-L-glutamate + H2O = L-glutamate + succinate [RHEA:15169]
